Dimethylallyl diphosphate biosynthesis in Anopheles dirus

Class: Isoprenoid biosynthesis. Proteins placed by automatic annotation (unreviewed entries).

Sub-pathway: dimethylallyl diphosphate from isopentenyl diphosphate
Step 1 of 1: isopentenyl-diphosphate Delta-isomerase (EC 5.3.3.2). Genes: ADIR010389 (A0A182NRU9)
  isopentenyl diphosphate = dimethylallyl diphosphate [RHEA:23284]
